MapMan bin: External stimuli response > light > red/far red light > phytochrome-mediated agravitropism > regulator (GIL1)
Species: Punica granatum
Database: MapMan bin assignment (PLAZA 5.0)
Identifier: 26.1.1.8.1
Parent bin: External stimuli response > light > red/far red light > phytochrome-mediated agravitropism

Genes assigned to this bin (3):
- PGR091G0003
- PGR102G1863
- PGR119G0859
